Pathway: Viral life cycle - HIV-1 - Flavobacterium psychrophilum CSF259-93
KEGG pathway fpc03250
Organism: Flavobacterium psychrophilum CSF259-93 (Prokaryotes > Bacteria > Bacteroidota > Flavobacterium)
Projected from a reference pathway through KEGG orthologs, so not all of it need apply to this organism.
Class: Genetic Information Processing > Information processing in viruses

[Genes]
* FPSM_00891: Peptidyl-prolyl cis-trans isomerase [K03767; EC 5.2.1.8]
* FPSM_00909: Peptidyl-prolyl cis-trans isomerase [K03767; EC 5.2.1.8]
